One subsystem of AGORA2 Anaerobiospirillum succiniciproducens DSM 640001, a genome-scale metabolic model of Anaerobiospirillum succiniciproducens DSM 640001, version 2.01: 176 reactions and 19 genes (part 1 of 2).

reaction | equation | compartment | EC | gene rule | PMID
14-methyl-hexa-decanoyl-ACP[acyl-carrier-protein] transferase | 14-methyl-hexa-decanoyl-ACP + Coenzyme A <=> acyl carrier protein + fa12coa,Anteiso-C17:0 CoA Anteisoheptadecanoyl-CoA | cytosol | 2.3.1.180 | g.207031.CDS.1805 | -
2-methylbutanoyl-CoA[acyl-carrier-protein] transferase | 2-methylbutanoyl-CoA(4-) + acyl carrier protein <=> 2-methylbutanoyl-ACP,2-methylbutyryl-ACP + Coenzyme A | cytosol | 2.3.1.180 | g.207031.CDS.1805 | -
12-methyl-tetra-decanoyl-ACP[acyl-carrier-protein] transferase | 12-methyl-tetra-decanoyl-ACP + Coenzyme A <=> acyl carrier protein + fa4coa,Anteiso-C15:0 CoA Anteisopentadecanoyl-CoA | cytosol | 2.3.1.180 | g.207031.CDS.1805 | -
2-methylpropionyl-CoA[acyl-carrier-protein] transferase | acyl carrier protein + isobutyryl-CoA(4-) <=> 2-methylpropionyl-ACP,isobutyryl-ACP + Coenzyme A | cytosol | 2.3.1.180 | g.207031.CDS.1805 | -
14-methyl-pentadecanoyl-ACP[acyl-carrier-protein] transferase | 14-methyl-pentadecanoyl-ACP + Coenzyme A <=> acyl carrier protein + fa6coa,Iso-C16:0 CoA Isohexadecanoyl-CoA | cytosol | 2.3.1.180 | g.207031.CDS.1805 | -
15-methyl-hexa-decanoyl-ACP[acyl-carrier-protein] transferase | 15-methyl-hexa-decanoyl-ACP + Coenzyme A <=> acyl carrier protein + fa11coa, Iso-C17:0 CoA Isoheptadecanoyl-CoA | cytosol | 2.3.1.180 | g.207031.CDS.1805 | -
13-methyl-tetra-decanoyl-ACP[acyl-carrier-protein] transferase | 13-methyl-tetra-decanoyl-ACP + Coenzyme A <=> acyl carrier protein + fa3coa,Iso-C15:0 CoA Isopentadecanoyl-CoA | cytosol | 2.3.1.180 | g.207031.CDS.1805 | -
12-methyl-tridecanoyl-ACP[acyl-carrier-protein] transferase | 12-methyl-tridecanoyl-ACP + Coenzyme A <=> acyl carrier protein + fa1coa,Iso-C14:0 CoA Isotetradecanoyl-CoA | cytosol | 2.3.1.180 | g.207031.CDS.1805 | -
3-methylbutanoyl-CoA[acyl-carrier-protein] transferase | acyl carrier protein + Isovaleryl-CoA <=> 3-methylbutanoyl-ACP,isovaleryl-ACP + Coenzyme A | cytosol | 2.3.1.180 | g.207031.CDS.1805 | -
hexadecanoyl-ACP[acyl-carrier-protein] transferase | Coenzyme A + Palmitoyl-ACP (n-C16:0ACP) <=> acyl carrier protein + Palmitoyl-CoA (n-C16:0CoA) | cytosol | 2.3.1.180 | g.207031.CDS.1805 | -
stearyl-ACP[acyl-carrier-protein] transferase | Coenzyme A + Octadecanoyl-ACP (n-C18:0ACP) <=> acyl carrier protein + Stearoyl-CoA (n-C18:0CoA) | cytosol | 2.3.1.180 | g.207031.CDS.1805 | -
tetradecanoyl-ACP[acyl-carrier-protein] transferase | Coenzyme A + Myristoyl-ACP (n-C14:0ACP) <=> acyl carrier protein + Tetradecanoyl-CoA (n-C14:0CoA) | cytosol | 2.3.1.180 | g.207031.CDS.1805 | -
myristoyl-1-acylglycerol-3-phosphate O-acyltransferase | 1-tetradecanoyl-sn-glycerol 3-phosphate + Tetradecanoyl-CoA (n-C14:0CoA) => Coenzyme A + 1,2-ditetradecanoyl-sn-glycerol 3-phosphate | cytosol | 2.3.1.51 | g.207031.CDS.2322 or g.207031.CDS.1550 | -
CDP-diacylglycerol synthetase (n-C14:0) | CTP + proton + 1,2-ditetradecanoyl-sn-glycerol 3-phosphate => CDP-1,2-ditetradecanoylglycerol + Diphosphate | cytosol | 2.7.7.41 | g.207031.CDS.487 | -
Phosphatidylglycerol synthase (n-C14:0) | CDP-1,2-ditetradecanoylglycerol + Glycerol 3-phosphate => CMP + proton + Phosphatidylglycerophosphate (ditetradecanoyl, n-C14:0) | cytosol | 2.7.8.5 | g.207031.CDS.1521 | -
phosphatidylglycerol phosphate phosphatase (n-C14:0) | Water + Phosphatidylglycerophosphate (ditetradecanoyl, n-C14:0) => Phosphatidylglycerol (ditetradecanoyl, n-C14:0) + hydrogenphosphate | cytosol | 3.1.3.27 | g.207031.CDS.115 | -
Phosphatidylserine syntase (n-C14:0) | CDP-1,2-ditetradecanoylglycerol + L-serine => CMP + proton + phosphatidylserine (ditetradecanoyl, n-C14:0) | cytosol | 2.7.8.8 | g.207031.CDS.1161 | -
Phosphatidylserine decarboxylase (n-C14:0) | proton + phosphatidylserine (ditetradecanoyl, n-C14:0) => Carbon dioxide + phosphatidylethanolamine (ditetradecanoyl, n-C14:0) | cytosol | 4.1.1.65 | g.207031.CDS.1543 | -
stearoyl-1-acylglycerol-3-phosphate O-acyltransferase | 1-octadecanoyl-sn-glycerol 3-phosphate + Stearoyl-CoA (n-C18:0CoA) => Coenzyme A + 1,2-dioctadecanoyl-sn-glycerol 3-phosphate | cytosol | 2.3.1.51 | g.207031.CDS.2322 or g.207031.CDS.1550 | -
CDP-diacylglycerol synthetase (n-C18:0) | CTP + proton + 1,2-dioctadecanoyl-sn-glycerol 3-phosphate => CDP-1,2-dioctadecanoylglycerol + Diphosphate | cytosol | 2.7.7.41 | g.207031.CDS.487 | -
Phosphatidylglycerol synthase (n-C18:0) | CDP-1,2-dioctadecanoylglycerol + Glycerol 3-phosphate => CMP + proton + Phosphatidylglycerophosphate (dioctadecanoyl, n-C18:0) | cytosol | 2.7.8.5 | g.207031.CDS.1521 | -
phosphatidylglycerol phosphate phosphatase (n-C18:0) | Water + Phosphatidylglycerophosphate (dioctadecanoyl, n-C18:0) => Phosphatidylglycerol (dioctadecanoyl, n-C18:0) + hydrogenphosphate | cytosol | 3.1.3.27 | g.207031.CDS.115 | -
stearoyl-cardiolipin synthase | 2 Phosphatidylglycerol (dioctadecanoyl, n-C18:0) <=> cardiolipin (tetraoctadecanoyl, n-C18:0) + Glycerol | cytosol | 2.7.8.- | - | -
anteisoheptadecanoyl-cardiolipin synthase | 2 Phosphatidylglycerol (14-methyl-hexadecanoyl, anteiso-C17) <=> cardiolipin (14-methyl-hexadecanoyl, anteiso-C17) + Glycerol | cytosol | 2.7.8.- | - | -
isoheptadecanoyl-cardiolipin synthase | 2 Phosphatidylglycerol (15-methyl-hexadecanoyl, iso-C17) <=> cardiolipin (15-methyl-hexadecanoyl, iso-C17) + Glycerol | cytosol | 2.7.8.- | - | -
Glycerol Kinase | ATP + Glycerol => ADP + Glycerol 3-phosphate + proton | cytosol | 2.7.1.30 | g.207031.CDS.1193 | -
glycerol-3-phosphate acyltransferase (C12:0) | Dodecanoyl-ACP (n-C12:0ACP) + Glycerol 3-phosphate => 1-acyl-sn-glycerol 3-phosphate(2-) + acyl carrier protein | cytosol | 2.3.1.15 | g.207031.CDS.1752 or (unknown gene and g.207031.CDS.1158) | -
1-tetradecanoyl-sn-glycerol 3-phosphate O-acyltransferase (n-C12:0) | 1-acyl-sn-glycerol 3-phosphate(2-) + Dodecanoyl-ACP (n-C12:0ACP) => acyl carrier protein + 1,2-didodecanoyl-sn-glycerol 3-phosphate | cytosol | 2.3.1.51 | g.207031.CDS.2322 or g.207031.CDS.1550 | -
CDP-diacylglycerol synthetase (n-C12:0) | CTP + proton + 1,2-didodecanoyl-sn-glycerol 3-phosphate => CDP-1,2-didodecanoylglycerol + Diphosphate | cytosol | 2.7.7.41 | g.207031.CDS.487 | -
Phosphatidylglycerol synthase (n-C12:0) | CDP-1,2-didodecanoylglycerol + Glycerol 3-phosphate => CMP + proton + Phosphatidylglycerophosphate (didodecanoyl, n-C12:0) | cytosol | 2.7.8.5 | g.207031.CDS.1521 | -
phosphatidylglycerol phosphate phosphatase (n-C14:0) | Water + Phosphatidylglycerophosphate (didodecanoyl, n-C12:0) => Phosphatidylglycerol (didodecanoyl, n-C12:0) + hydrogenphosphate | cytosol | 3.1.3.27 | g.207031.CDS.115 | -
Phosphatidylserine syntase (n-C12:0) | CDP-1,2-didodecanoylglycerol + L-serine => CMP + proton + phosphatidylserine (didodecanoyl, n-C12:0) | cytosol | 2.7.8.8 | g.207031.CDS.1161 | -
Phosphatidylserine decarboxylase (n-C12:0) | proton + phosphatidylserine (didodecanoyl, n-C12:0) => Carbon dioxide + phosphatidylethanolamine (didodecanoyl, n-C12:0) | cytosol | 4.1.1.65 | g.207031.CDS.1543 | -
Lysophospholipase L1 (2-acylglycerophosphotidate, n-C12:0) | 1-acyl-sn-glycerol 3-phosphate(2-) + Water => laurate + Glycerol 3-phosphate + proton | cytosol | 3.1.1.5 | g.207031.CDS.1188 | -
glycerol-3-phosphate acyltransferase (C14:0) | Glycerol 3-phosphate + Myristoyl-ACP (n-C14:0ACP) => 1-tetradecanoyl-sn-glycerol 3-phosphate + acyl carrier protein | cytosol | 2.3.1.15 | g.207031.CDS.1752 or (unknown gene and g.207031.CDS.1158) | -
1-tetradecanoyl-sn-glycerol 3-phosphate O-acyltransferase (n-C14:0) | 1-tetradecanoyl-sn-glycerol 3-phosphate + Myristoyl-ACP (n-C14:0ACP) => acyl carrier protein + 1,2-ditetradecanoyl-sn-glycerol 3-phosphate | cytosol | 2.3.1.51 | g.207031.CDS.2322 or g.207031.CDS.1550 | -
Lysophospholipase L1 (2-acylglycerophosphotidate, n-C14:0) | 1-tetradecanoyl-sn-glycerol 3-phosphate + Water => Glycerol 3-phosphate + proton + tetradecanoate (n-C14:0) | cytosol | 3.1.1.5 | g.207031.CDS.1188 | -
glycerol-3-phosphate acyltransferase (C14:1) | Glycerol 3-phosphate + cis-tetradec-7-enoyl-[acyl-carrier protein] (n-C14:1) => 1-tetradec-7-enoyl-sn-glycerol 3-phosphate + acyl carrier protein | cytosol | 2.3.1.15 | g.207031.CDS.1752 or (g.207031.CDS.1158 and unknown gene) | -
1-tetradec-7-enoyl-sn-glycerol 3-phosphate O-acyltransferase (n-C14:1) | 1-tetradec-7-enoyl-sn-glycerol 3-phosphate + cis-tetradec-7-enoyl-[acyl-carrier protein] (n-C14:1) => acyl carrier protein + 1,2-ditetradec-7-enoyl-sn-glycerol 3-phosphate | cytosol | 2.3.1.51 | g.207031.CDS.1550 or g.207031.CDS.2322 | -
CDP-diacylglycerol synthetase (n-C14:1) | CTP + proton + 1,2-ditetradec-7-enoyl-sn-glycerol 3-phosphate => CDP-1,2-ditetradec-7-enoylglycerol + Diphosphate | cytosol | 2.7.7.41 | g.207031.CDS.487 | -
Phosphatidylglycerol synthase (n-C14:1) | CDP-1,2-ditetradec-7-enoylglycerol + Glycerol 3-phosphate => CMP + proton + Phosphatidylglycerophosphate (ditetradec-7-enoyl, n-C14:1) | cytosol | 2.7.8.5 | g.207031.CDS.1521 | -
phosphatidylglycerol phosphate phosphatase (n-C14:1) | Water + Phosphatidylglycerophosphate (ditetradec-7-enoyl, n-C14:1) => Phosphatidylglycerol (ditetradec-7-enoyl, n-C14:1) + hydrogenphosphate | cytosol | 3.1.3.27 | g.207031.CDS.115 | -
Phosphatidylserine syntase (n-C14:1) | CDP-1,2-ditetradec-7-enoylglycerol + L-serine => CMP + proton + phosphatidylserine (ditetradec-7-enoyl, n-C14:1) | cytosol | 2.7.8.8 | g.207031.CDS.1161 | -
Phosphatidylserine decarboxylase (n-C14:1) | proton + phosphatidylserine (ditetradec-7-enoyl, n-C14:1) => Carbon dioxide + phosphatidylethanolamine (ditetradec-7-enoyl, n-C14:1) | cytosol | 4.1.1.65 | g.207031.CDS.1543 | -
Lysophospholipase L1 (2-acylglycerophosphotidate, n-C14:1) | 1-tetradec-7-enoyl-sn-glycerol 3-phosphate + Water => Glycerol 3-phosphate + proton + tetradecenoate (n-C14:1) | cytosol | 3.1.1.5 | g.207031.CDS.1188 | -
glycerol-3-phosphate acyltransferase (C16:0) | Glycerol 3-phosphate + Palmitoyl-ACP (n-C16:0ACP) => 1-hexadecanoyl-sn-glycerol 3-phosphate + acyl carrier protein | cytosol | 2.3.1.15 | g.207031.CDS.1752 or (unknown gene and g.207031.CDS.1158) | -
palmitoyl-1-acylglycerol-3-phosphate O-acyltransferase | 1-hexadecanoyl-sn-glycerol 3-phosphate + Palmitoyl-CoA (n-C16:0CoA) => Coenzyme A + 1,2-dihexadecanoyl-sn-glycerol 3-phosphate | cytosol | 2.3.1.51 | g.207031.CDS.1550 or g.207031.CDS.2322 | -
CDP-diacylglycerol synthetase (n-C16:0) | CTP + proton + 1,2-dihexadecanoyl-sn-glycerol 3-phosphate => CDP-1,2-dihexadecanoylglycerol + Diphosphate | cytosol | 2.7.7.41 | g.207031.CDS.487 | -
Phosphatidylglycerol synthase (n-C16:0) | CDP-1,2-dihexadecanoylglycerol + Glycerol 3-phosphate => CMP + proton + Phosphatidylglycerophosphate (dihexadecanoyl, n-C16:0) | cytosol | 2.7.8.5 | g.207031.CDS.1521 | -
phosphatidylglycerol phosphate phosphatase (n-C16:0) | Water + Phosphatidylglycerophosphate (dihexadecanoyl, n-C16:0) => Phosphatidylglycerol (dihexadecanoyl, n-C16:0) + hydrogenphosphate | cytosol | 3.1.3.27 | g.207031.CDS.115 | -
Phosphatidylserine syntase (n-C16:0) | CDP-1,2-dihexadecanoylglycerol + L-serine => CMP + proton + phosphatidylserine (dihexadecanoyl, n-C16:0) | cytosol | 2.7.8.8 | g.207031.CDS.1161 | -
Phosphatidylserine decarboxylase (n-C16:0) | proton + phosphatidylserine (dihexadecanoyl, n-C16:0) => Carbon dioxide + phosphatidylethanolamine (dihexadecanoyl, n-C16:0) | cytosol | 4.1.1.65 | g.207031.CDS.1543 | -
1-hexadecanoyl-sn-glycerol 3-phosphate O-acyltransferase (n-C16:0) | 1-hexadecanoyl-sn-glycerol 3-phosphate + Palmitoyl-ACP (n-C16:0ACP) => acyl carrier protein + 1,2-dihexadecanoyl-sn-glycerol 3-phosphate | cytosol | 2.3.1.51 | g.207031.CDS.1550 or g.207031.CDS.2322 | -
Lysophospholipase L1 (2-acylglycerophosphotidate, n-C16:0) | 1-hexadecanoyl-sn-glycerol 3-phosphate + Water => Glycerol 3-phosphate + proton + Hexadecanoate (n-C16:0) | cytosol | 3.1.1.5 | g.207031.CDS.1188 | -
glycerol-3-phosphate acyltransferase (C16:1) | Glycerol 3-phosphate + cis-hexadec-9-enoyl-[acyl-carrier protein] (n-C16:1) => 1-hexadec-9-enoyl-sn-glycerol 3-phosphate + acyl carrier protein | cytosol | 2.3.1.15 | g.207031.CDS.1752 or (unknown gene and g.207031.CDS.1158) | -
1-hexadec-7-enoyl-sn-glycerol 3-phosphate O-acyltransferase (n-C16:1) | 1-hexadec-9-enoyl-sn-glycerol 3-phosphate + cis-hexadec-9-enoyl-[acyl-carrier protein] (n-C16:1) => acyl carrier protein + 1,2-dihexadec-9-enoyl-sn-glycerol 3-phosphate | cytosol | 2.3.1.51 | g.207031.CDS.2322 or g.207031.CDS.1550 | -
CDP-diacylglycerol synthetase (n-C16:1) | CTP + proton + 1,2-dihexadec-9-enoyl-sn-glycerol 3-phosphate => CDP-1,2-dihexadec-9-enoylglycerol + Diphosphate | cytosol | 2.7.7.41 | g.207031.CDS.487 | -
Phosphatidylglycerol synthase (n-C16:1) | CDP-1,2-dihexadec-9-enoylglycerol + Glycerol 3-phosphate => CMP + proton + Phosphatidylglycerophosphate (dihexadec-9-enoyl, n-C16:1) | cytosol | 2.7.8.5 | g.207031.CDS.1521 | -
phosphatidylglycerol phosphate phosphatase (n-C16:1) | Water + Phosphatidylglycerophosphate (dihexadec-9-enoyl, n-C16:1) => Phosphatidylglycerol (dihexadec-9-enoyl, n-C16:1) + hydrogenphosphate | cytosol | 3.1.3.27 | g.207031.CDS.115 | -
Phosphatidylserine syntase (n-C16:1) | CDP-1,2-dihexadec-9-enoylglycerol + L-serine => CMP + proton + phosphatidylserine (dihexadec-9-enoyl, n-C16:1) | cytosol | 2.7.8.8 | g.207031.CDS.1161 | -
Phosphatidylserine decarboxylase (n-C16:1) | proton + phosphatidylserine (dihexadec-9-enoyl, n-C16:1) => Carbon dioxide + phosphatidylethanolamine (dihexadec-9enoyl, n-C16:1) | cytosol | 4.1.1.65 | g.207031.CDS.1543 | -
Lysophospholipase L1 (2-acylglycerophosphotidate, n-C16:1) | 1-hexadec-9-enoyl-sn-glycerol 3-phosphate + Water => Glycerol 3-phosphate + proton + Hexadecenoate (n-C16:1) | cytosol | 3.1.1.5 | g.207031.CDS.1188 | -
glycerol-3-phosphate acyltransferase (C18:0) | Glycerol 3-phosphate + Octadecanoyl-ACP (n-C18:0ACP) => 1-octadecanoyl-sn-glycerol 3-phosphate + acyl carrier protein | cytosol | 2.3.1.15 | g.207031.CDS.1752 or (unknown gene and g.207031.CDS.1158) | -
1-octadecanoyl-sn-glycerol 3-phosphate O-acyltransferase (n-C18:0) | 1-octadecanoyl-sn-glycerol 3-phosphate + Octadecanoyl-ACP (n-C18:0ACP) => acyl carrier protein + 1,2-dioctadecanoyl-sn-glycerol 3-phosphate | cytosol | 2.3.1.51 | g.207031.CDS.2322 or g.207031.CDS.1550 | -
Lysophospholipase L1 (2-acylglycerophosphotidate, n-C18:0) | 1-octadecanoyl-sn-glycerol 3-phosphate + Water => Glycerol 3-phosphate + proton + octadecanoate (n-C18:0) | cytosol | 3.1.1.5 | g.207031.CDS.1188 | -
glycerol-3-phosphate acyltransferase (C18:1) | Glycerol 3-phosphate + cis-octadec-11-enoyl-[acyl-carrier protein] (n-C18:1) => 1-octadec-11-enoyl-sn-glycerol 3-phosphate + acyl carrier protein | cytosol | 2.3.1.15 | g.207031.CDS.1752 or (g.207031.CDS.1158 and unknown gene) | -
1-octadec-7-enoyl-sn-glycerol 3-phosphate O-acyltransferase (n-C18:1) | 1-octadec-11-enoyl-sn-glycerol 3-phosphate + cis-octadec-11-enoyl-[acyl-carrier protein] (n-C18:1) => acyl carrier protein + 1,2-dioctadec-11-enoyl-sn-glycerol 3-phosphate | cytosol | 2.3.1.51 | g.207031.CDS.1550 or g.207031.CDS.2322 | -
CDP-diacylglycerol synthetase (n-C18:1) | CTP + proton + 1,2-dioctadec-11-enoyl-sn-glycerol 3-phosphate => CDP-1,2-dioctadec-11-enoylglycerol + Diphosphate | cytosol | 2.7.7.41 | g.207031.CDS.487 | -
Phosphatidylglycerol synthase (n-C18:1) | CDP-1,2-dioctadec-11-enoylglycerol + Glycerol 3-phosphate => CMP + proton + Phosphatidylglycerophosphate (dioctadec-11-enoyl, n-C18:1) | cytosol | 2.7.8.5 | g.207031.CDS.1521 | -
phosphatidylglycerol phosphate phosphatase (n-C18:1) | Water + Phosphatidylglycerophosphate (dioctadec-11-enoyl, n-C18:1) => Phosphatidylglycerol (dioctadec-11-enoyl, n-C18:1) + hydrogenphosphate | cytosol | 3.1.3.27 | g.207031.CDS.115 | -
Phosphatidylserine syntase (n-C18:1) | CDP-1,2-dioctadec-11-enoylglycerol + L-serine => CMP + proton + phosphatidylserine (dioctadec-11-enoyl, n-C18:1) | cytosol | 2.7.8.8 | g.207031.CDS.1161 | -
Phosphatidylserine decarboxylase (n-C18:1) | proton + phosphatidylserine (dioctadec-11-enoyl, n-C18:1) => Carbon dioxide + phosphatidylethanolamine (dioctadec-11-enoyl, n-C18:1) | cytosol | 4.1.1.65 | g.207031.CDS.1543 | -
Lysophospholipase L1 (2-acylglycerophosphotidate, n-C18:1) | 1-octadec-11-enoyl-sn-glycerol 3-phosphate + Water => Glycerol 3-phosphate + proton + octadecenoate (n-C18:1) | cytosol | 3.1.1.5 | g.207031.CDS.1188 | -
anteisopentadecanoyl-glycerol-3-phosphate O-acyltransferase | fa4coa,Anteiso-C15:0 CoA Anteisopentadecanoyl-CoA + Glycerol 3-phosphate + proton => 1-anteisopentadecanoyl-sn-glycerol 3-phosphate (12-methyl-tetradecanoyl, anteiso-C15) + Coenzyme A | cytosol | 2.3.1.15 | g.207031.CDS.1752 or (unknown gene and g.207031.CDS.1158) | -
anteisopentadecanoyl-1-acylglycerol-3-phosphate O-acyltransferase | 1-anteisopentadecanoyl-sn-glycerol 3-phosphate (12-methyl-tetradecanoyl, anteiso-C15) + fa4coa,Anteiso-C15:0 CoA Anteisopentadecanoyl-CoA => Coenzyme A + proton + 1,2-dianteisopentadecanoyl-sn-glycerol 3-phosphate (12-methyl-tetradecanoyl, anteiso-C15) | cytosol | 2.3.1.51 | g.207031.CDS.2322 or g.207031.CDS.1550 | -
anteisopentadecanoyl-phosphatidate cytidylyltransferase | CTP + proton + 1,2-dianteisopentadecanoyl-sn-glycerol 3-phosphate (12-methyl-tetradecanoyl, anteiso-C15) => CDP-1,2-dianteisopentadecanoylglycerol (12-methyl-tetradecanoyl, anteiso-C15) + Diphosphate | cytosol | 2.7.7.41 | g.207031.CDS.487 | -
anteisopentadecanoyl-CDPdiacylglycerolsn-glycerol-3-phosphate 3-phosphatidyltransferase | CDP-1,2-dianteisopentadecanoylglycerol (12-methyl-tetradecanoyl, anteiso-C15) + Glycerol 3-phosphate => CMP + proton + Phosphatidylglycerophosphate (12-methyl-tetradecanoyl, anteiso-C15) | cytosol | 2.7.8.5 | g.207031.CDS.1521 | -
anteisopentadecanoyl-Phosphatidylglycerophosphate phosphohydrolase | Water + Phosphatidylglycerophosphate (12-methyl-tetradecanoyl, anteiso-C15) => Phosphatidylglycerol (12-methyl-tetradecanoyl, anteiso-C15) + hydrogenphosphate | cytosol | 3.1.3.27 | g.207031.CDS.115 | -
anteisopentadecanoyl-CDPdiacylglycerol-serine O-phosphatidyltransferase | CDP-1,2-dianteisopentadecanoylglycerol (12-methyl-tetradecanoyl, anteiso-C15) + L-serine => CMP + proton + Phosphatidylserine (12-methyl-tetradecanoyl, anteiso-C15) | cytosol | 2.7.8.8 | g.207031.CDS.1161 | -
anteisopentadecanoyl-phosphatidylserine decarboxylase | proton + Phosphatidylserine (12-methyl-tetradecanoyl, anteiso-C15) => Carbon dioxide + Phosphatidylethanolamine (12-methyl-tetradecanoyl, anteiso-C15) | cytosol | 4.1.1.65 | g.207031.CDS.1543 | -
anteisoheptadecanoyl-glycerol-3-phosphate O-acyltransferase | fa12coa,Anteiso-C17:0 CoA Anteisoheptadecanoyl-CoA + Glycerol 3-phosphate => 1-anteisoheptadecanoyl-sn-glycerol 3-phosphate (14-methyl-hexadecanoyl, anteiso-C17) + Coenzyme A | cytosol | 2.3.1.15 | g.207031.CDS.1752 or (unknown gene and g.207031.CDS.1158) | -
anteisoheptadecanoyl-1-acylglycerol-3-phosphate O-acyltransferase | 1-anteisoheptadecanoyl-sn-glycerol 3-phosphate (14-methyl-hexadecanoyl, anteiso-C17) + fa12coa,Anteiso-C17:0 CoA Anteisoheptadecanoyl-CoA => Coenzyme A + 1,2-dianteisoheptadecanoyl-sn-glycerol 3-phosphate (14-methyl-hexadecanoyl, anteiso-C17) | cytosol | 2.3.1.51 | g.207031.CDS.1550 or g.207031.CDS.2322 | -
anteisoheptadecanoyl-phosphatidate cytidylyltransferase | CTP + proton + 1,2-dianteisoheptadecanoyl-sn-glycerol 3-phosphate (14-methyl-hexadecanoyl, anteiso-C17) => CDP-1,2-dianteisoheptadecanoylglycerol (14-methyl-hexadecanoyl, anteiso-C17) + Diphosphate | cytosol | 2.7.7.41 | g.207031.CDS.487 | -
anteisoheptadecanoyl-CDPdiacylglycerolsn-glycerol-3-phosphate 3-phosphatidyltransferase | CDP-1,2-dianteisoheptadecanoylglycerol (14-methyl-hexadecanoyl, anteiso-C17) + Glycerol 3-phosphate => CMP + proton + Phosphatidylglycerophosphate (14-methyl-hexadecanoyl, anteiso-C17) | cytosol | 2.7.8.5 | g.207031.CDS.1521 | -
anteisoheptadecanoyl-Phosphatidylglycerophosphate phosphohydrolase | Water + Phosphatidylglycerophosphate (14-methyl-hexadecanoyl, anteiso-C17) => Phosphatidylglycerol (14-methyl-hexadecanoyl, anteiso-C17) + hydrogenphosphate | cytosol | 3.1.3.27 | g.207031.CDS.115 | -
anteisoheptadecanoyl-CDPdiacylglycerol-serine O-phosphatidyltransferase | CDP-1,2-dianteisoheptadecanoylglycerol (14-methyl-hexadecanoyl, anteiso-C17) + L-serine => CMP + proton + Phosphatidylserine (14-methyl-hexadecanoyl, anteiso-C17) | cytosol | 2.7.8.8 | g.207031.CDS.1161 | -
anteisoheptadecanoyl-phosphatidylserine decarboxylase | proton + Phosphatidylserine (14-methyl-hexadecanoyl, anteiso-C17) => Carbon dioxide + Phosphatidylethanolamine (14-methyl-hexadecanoyl, anteiso-C17) | cytosol | 4.1.1.65 | g.207031.CDS.1543 | -
isotetradecanoyl-glycerol-3-phosphate O-acyltransferase | Glycerol 3-phosphate + proton + fa1coa,Iso-C14:0 CoA Isotetradecanoyl-CoA => 1-isotetradecanoyl-sn-glycerol 3-phosphate (12-methyl-tridecanoyl, iso-C14) + Coenzyme A | cytosol | 2.3.1.15 | g.207031.CDS.1752 or (g.207031.CDS.1158 and unknown gene) | -
isotetradecanoyl-1-acylglycerol-3-phosphate O-acyltransferase | 1-isotetradecanoyl-sn-glycerol 3-phosphate (12-methyl-tridecanoyl, iso-C14) + fa1coa,Iso-C14:0 CoA Isotetradecanoyl-CoA => Coenzyme A + proton + 1,2-diisotetradecanoyl-sn-glycerol 3-phosphate (12-methyl-tridecanoyl, iso-C14) | cytosol | 2.3.1.51 | g.207031.CDS.2322 or g.207031.CDS.1550 | -

Subsystem: Glycerophospholipid metabolism